Tricarboxylic acid cycle in Psychroflexus sediminis

Class: Carbohydrate metabolism. Proteins placed by automatic annotation (unreviewed entries).

Sub-pathway: (S)-malate from fumarate
Step 1 of 1: fumarate hydratase (EC 4.2.1.2). Genes: fumC (SAMN04488027_1156, A0A1G7YYC8)
  (S)-malate = fumarate + H2O [RHEA:12460]

Sub-pathway: oxaloacetate from (S)-malate (quinone route)
Step 1 of 1: malate dehydrogenase (quinone) (EC 1.1.5.4). Genes: mqo (SAMN04488027_10548, A0A1G7WA97)
  (S)-malate + a quinone = a quinol + oxaloacetate [RHEA:46012]

Sub-pathway: isocitrate from oxaloacetate
Step 1 of 2: citrate synthase (unknown stereospecificity) (EC 2.3.3.16); citrate (Si)-synthase (EC 2.3.3.1). Genes: SAMN04488027_101260 (A0A1G7U4Y4)
  oxaloacetate + acetyl-CoA + H2O = citrate + CoA + H(+) [RHEA:16845]
Step 2 of 2: aconitate hydratase (EC 4.2.1.3). Genes: SAMN04488027_105167 (A0A1G7WEW7)
  citrate = D-threo-isocitrate [RHEA:10336]

Sub-pathway: succinate from succinyl-CoA (ligase route)
Step 1 of 1: succinate--CoA ligase (ADP-forming) (EC 6.2.1.5); succinate--CoA ligase (GDP-forming) (EC 6.2.1.4). Genes: sucC (SAMN04488027_105116, A0A1G7WBI9), sucD (SAMN04488027_10976, A0A1G7XR18)
  succinate + ATP + CoA = succinyl-CoA + ADP + phosphate [RHEA:17661]
  GTP + succinate + CoA = succinyl-CoA + GDP + phosphate [RHEA:22120]
